Chorismate biosynthesis in Dictyobacter vulcani

Class: Metabolic intermediate biosynthesis. Proteins placed by automatic annotation (unreviewed entries).

Sub-pathway: chorismate from D-erythrose 4-phosphate and phosphoenolpyruvate
Step 2 of 7: 3-dehydroquinate synthase (EC 4.2.3.4); shikimate kinase (EC 2.7.1.71). Genes: aroB (KDW_09280, A0A5J4KNJ6)
  7-phospho-2-dehydro-3-deoxy-D-arabino-heptonate = 3-dehydroquinate + phosphate [RHEA:21968]
  shikimate + ATP = 3-phosphoshikimate + ADP + H(+) [RHEA:13121]
Step 3 of 7: 3-dehydroquinate dehydratase (EC 4.2.1.10). Genes: aroQ (KDW_09270, A0A5J4KGV0)
  3-dehydroquinate = 3-dehydroshikimate + H2O [RHEA:21096]
Step 4 of 7: shikimate dehydrogenase (NADP(+)) (EC 1.1.1.25). Genes: aroE (KDW_14860, A0A5J4KDW6)
  shikimate + NADP(+) = 3-dehydroshikimate + NADPH + H(+) [RHEA:17737]
Step 6 of 7: 3-phosphoshikimate 1-carboxyvinyltransferase (EC 2.5.1.19). Genes: aroA (KDW_32730, A0A5J4KRN9)
  3-phosphoshikimate + phosphoenolpyruvate = 5-O-(1-carboxyvinyl)-3-phosphoshikimate + phosphate [RHEA:21256]
Step 7 of 7: chorismate synthase (EC 4.2.3.5). Genes: aroC (KDW_24770, A0A5J4KKE0)
  5-O-(1-carboxyvinyl)-3-phosphoshikimate = chorismate + phosphate [RHEA:21020]
